Pathway: Galactose metabolism - Brucella pinnipedialis B2/94
KEGG pathway bpp00052
Organism: Brucella pinnipedialis B2/94 (Prokaryotes > Bacteria > Alphaproteobacteria > Brucella)
The steps and any description are KEGG's general ones. This genome's genes are matched to them by orthology.
Class: Metabolism > Carbohydrate metabolism

Galactose degradation, Leloir pathway, galactose => alpha-D-glucose-1P (module M00632, partly present)
1) D-Galactose <=> alpha-D-Galactose (R10619, EC 5.1.3.3). Catalysed by aldose 1-epimerase: galM (BPI_I893).
2) alpha-D-Galactose => alpha-D-Galactose 1-phosphate. Reaction R01092. No gene is listed for this step.
3) alpha-D-Galactose 1-phosphate + UDP-glucose <=> UDP-alpha-D-galactose + D-Glucose 1-phosphate. Reaction R00955. No gene is listed for this step.
4) UDP-alpha-D-galactose <=> UDP-glucose. UDP-glucose <=> UDP-alpha-D-galactose (R00291, EC 5.1.3.2). Catalysed by UDP-glucose 4-epimerase: galE-1 (BPI_I1109).

Further reactions
- 2-Dehydro-3-deoxy-D-galactonate => 2-Dehydro-3-deoxy-6-phospho-D-galactonate. ATP + 2-Dehydro-3-deoxy-D-galactonate <=> ADP + 2-Dehydro-3-deoxy-6-phospho-D-galactonate (R03387, EC 2.7.1.58). Catalysed by 2-dehydro-3-deoxygalactonokinase: dgoK (BPI_II995).
- 2-Dehydro-3-deoxy-6-phospho-D-galactonate => D-Glyceraldehyde 3-phosphate. 2-Dehydro-3-deoxy-6-phospho-D-galactonate <=> Pyruvate + D-Glyceraldehyde 3-phosphate (R01064, EC 4.1.2.21). Catalysed by 2-dehydro-3-deoxyphosphogalactonate aldolase: BPI_II994.
- alpha-D-Glucose <=> alpha-D-Glucose 6-phosphate. ATP + alpha-D-Glucose <=> ADP + alpha-D-Glucose 6-phosphate (R01786, EC 2.7.1.2). Catalysed by glucokinase: glk (BPI_II1105).
- D-Glucose 1-phosphate <=> UDP-glucose. UTP + D-Glucose 1-phosphate <=> Diphosphate + UDP-glucose (R00289, EC 2.7.7.9). Catalysed by UTP--glucose-1-phosphate uridylyltransferase: galU (BPI_II73).
- D-Glucose 1-phosphate <=> alpha-D-Glucose 6-phosphate (R00959, EC 5.4.2.2). Catalysed by phosphoglucomutase: pgm (BPI_I59).
